Pathway: Other glycan degradation - Natronosalvus rutilus
KEGG pathway sawl00511
Organism: Natronosalvus rutilus (Prokaryotes > Archaea > Methanobacteriota > Natronosalvus)
The steps and any description are KEGG's general ones. This genome's genes are matched to them by orthology.
Class: Metabolism > Glycan biosynthesis and metabolism

[Genes]
NGM29_11770: beta-N-acetylhexosaminidase [K12373; EC 3.2.1.52]
